Carbohydrate-active enzymes of one genome, by CAZy family (JGI protein ids).
Glycoside Hydrolases (GH) in 331 proteins; GlycosylTransferases (GT) in 89 proteins; Polysaccharide Lyases (PL) in 86 proteins; Carbohydrate Esterases (CE) in 67 proteins; Auxiliary Activitys (AA) in 119 proteins; Carbohydrate-Binding Modules (CBM) in 97 proteins

GH1
  575124
  630064
  573252
GH2
  671454
  692986
GH3
  713341
  624901
  659423
  591329
  643326
  717908
  755636
  417229
  598592
  712139
  652214
  652875
  681586
  165854
  696904
GH5
  769689
  567414
  768029
  707801
  722860
  765638
  717574
  647253
  768002
  686430
  570402
  617964
  716466
  695125
  544518
  765925
  584481
  628479
  573553
  631559
  717594
  715085
  686433
  724264
  694583
  567055
  563363
GH6
  735029
  619030
GH7
  630007
  202451
  739951
GH7+CBM1
  575607
  616881
  572067
  714278
  695751
  575328
  698470
  575441
  584341
GH9
  764977
  191913
  638086
GH10
  701967
  706160
  712560
  707533
GH12
  625695
  728833
  608768
GH13
  636546
  768438
  678753
  647260
  598653
  666836
  661927
  690452
  569741
  698591
  633944
GH13+CBM20
  301995
  686297
  724199
  584167
GH13+GH133
  769931
GH13+GT5
  711100
GH15
  712937
  719902
  701535
GH15+CBM20
  572607
  262510
  685217
GH16
  381043
  692971
  636528
  654763
  572410
  697078
  348204
  4807
  462586
  674410
  624314
  638269
  572352
  116871
  595822
  636745
  693925
  656773
  722804
  679167
  636525
  692899
  673060
  14027
  577975
GH17
  648077
  662213
GH18
  671267
  137113
  630716
  676529
  696649
  578847
  565069
  772745
GH18+CBM5
  585784
  577901
  578408
  661358
GH18+CBM5+CBM5
  639527
GH20
  695570
GH23
  668641
  575412
GH25
  636645
GH27
  684995
  640685
GH27+CBMnc
  672995
GH28
  621087
  707681
  584938
  578328
  677876
  117036
  700841
  741248
  611373
  656128
  637590
  721113
  772717
  717520
  700742
  722037
  649593
  659602
  592757
  708962
  709138
  566437
  641428
  697234
  724652
  649703
  694909
  671490
  699450
  618626
GH29
  681564
  681614
  770683
GH30
  220175
  673645
GH31
  628706
  578813
  671482
  676780
  695592
  765062
  718890
GH32
  680796
GH33
  696847
GH35
  724134
  605637
  620738
  686130
  134733
  653637
  621896
  674425
GH36
  672324
GH37
  720300
  649441
  666544
GH38
  721438
GH43
  633428
  720541
  763466
  707335
  706456
  720542
  763311
  582442
  576789
  717707
  6827
  660466
  12158
  668675
  672553
  712355
GH43+CBM35
  203249
  712745
  625716
  573656
GH43+CBM91
  576198
  740576
  716819
GH45
  654848
  578674
GH47
  767323
  692778
  767595
  615472
  635795
  716618
  712589
GH51
  613977
  658641
  681732
  571607
GH53
  440728
  697145
GH55
  680986
  680990
GH63
  652952
GH71
  723713
  569492
  723725
  720329
GH72+CBM43
  651188
  687718
GH74
  581043
GH74+CBM1
  582991
GH76
  678357
GH78
  116622
  711621
  654625
  627421
  716349
GH79
  571082
  655097
  765535
  639238
  753863
  597481
  676342
  707890
GH88
  658846
  637045
  584174
GH92
  645054
  653801
GH95
  572869
  723589
  573284
GH105
  671250
  639339
  635722
GH115
  697231
  697285
GH125
  692961
GH128
  666047
  621563
  645926
  645917
  581680
  693830
  637389
  698069
  641255
GH131
  738307
GH131+CBM1
  753511
  616441
GH135
  345661
  766781
  716253
GH152
  583272
  572930
  615349
  772288
  223264
  722867
  722871
  681253
  421646
  772289
  714553
GH154
  684306
GH184
  643104
GH195
  678959
GHnc
  631652
  647232
  635786
  604893
  765633
  663245
  683442
  713916
  583011
  693554
GHnc+CBM5
  763760
  720522
  672310
  720498
  770509
GT1
  86825
  595429
  632080
  632099
  633377
  146256
  683665
  208117
  652662
  721946
  695142
  702864
  683678
  772847
  563693
  772848
  306410
  632076
  677583
GT2
  716486
  365257
  571394
  654965
  680238
  698077
  718482
  679172
  667054
  639434
GT3
  122237
GT4
  542044
  650143
  681687
  687550
  655180
  737706
GT8
  720634
  638053
  719202
  651582
  701697
  707050
  631929
GT15
  653883
  694629
GT17
  658351
GT20
  274215
  698672
  637558
GT21
  651013
GT22
  652125
  659184
  649001
GT24
  639732
GT31
  572122
  670562
  712586
GT32
  651378
  630157
  686506
  764543
GT33
  30849
GT35
  582521
GT39
  694018
  770128
  200223
GT41
  564172
GT48
  768427
  766394
GT49
  700689
GT50
  650345
GT57
  665901
  643684
GT58
  664231
GT59
  638179
GT66
  681000
GT69
  663012
  674963
GT71
  641398
GT76
  667081
GT90
  573457
  694030
  653701
GTnc
  638809
  721739
  770188
  722387
  723962
PL1
  697551
  713337
  771597
  700356
  692983
  721978
  721629
  638311
  629925
  716584
  719375
  633111
  39319
  427863
  737991
  771601
  674945
  713238
  764374
  771592
  736703
  726301
  608889
  722002
  39329
  366362
  713339
  574150
  712992
  751412
  579674
  577877
PL3
  695780
  720761
  719581
  631275
  720771
  696915
  596749
  577611
  720697
  577513
  765604
  695778
  721983
  698586
  720684
  720638
  577357
  578262
  601963
  695779
  696207
  734006
  668384
  696434
PL4
  633627
  579800
  664270
  569415
  722046
  665523
  718853
  768931
  291633
  629315
  718235
  718240
PL8
  632160
  697574
  579581
  579680
PL9
  699453
  596922
PL14
  678549
  696988
  686421
  363416
  596594
PL26
  604720
PL35
  577288
PL38
  459580
  695685
  612947
  639216
PL42
  709217
CE3
  575751
CE4
  770230
  717493
  643906
  190184
  724077
  693567
  680371
  583767
  719955
  695227
  106737
  770778
  667122
  681073
  583816
  720842
  620401
CE5
  708500
  770475
  732257
  601802
  631038
  243371
  693200
  770486
  720478
CE8
  579946
  763426
  700225
  712331
  631605
  675307
  771258
  699091
  612036
  717830
  702277
  627947
  616210
  692825
CE9
  679662
CE12
  701423
  718395
  620441
  718423
  718396
  433389
  571212
  695650
  629223
  626107
CE16
  572951
  673119
  105156
  575668
  764863
  656042
  627610
  636698
CEnc
  716721
  577029
  289840
  372348
  716722
AA1
  718239
  714325
  571349
  590339
  571526
  674910
  696382
  769622
  721212
  723894
  718140
  616908
  659421
  580205
  713321
  571318
  700704
  659441
  765448
  645633
  682813
  656426
  756613
AA2
  656892
AA3
  718005
  605725
  428925
  427583
  667683
  656531
  717096
  622322
  297781
  664393
  722765
  718620
  706931
  714493
  610182
  768976
  439373
  582692
  703392
  51152
  673333
  641682
  438991
  604886
  327169
  718623
  629371
  717903
  652481
  687503
AA5
  649722
  650235
  567965
  582174
  646708
  746485
  576375
  715302
  566586
  657412
  715539
  576304
  672873
AA6
  638057
  650166
  19274
AA7
  675201
  595884
  665717
AA8+AA3
  565944
AA9
  189616
  713369
  581011
  723579
  722128
  602620
  696637
  370044
  575356
  695729
  705944
  717338
  600618
  569983
  632695
  736846
  629457
  145643
  596549
  581174
  569714
  713368
  380514
  716179
  579274
  571431
  678247
  723398
  580072
AA9+CBM1
  706897
  700169
  574266
  574447
  696491
  620956
  718673
AA12
  724039
  713066
AA14
  646467
  693959
AA16
  541140
  455377
  723545
AA16+CBM1
  624740
CBM1
  53748
  771128
  341824
  657343
CBM1+CE1
  705069
CBM1+CE16
  713816
CBM1+GH10
  734660
  658717
CBM1+GH27
  648807
CBM1+GH5
  573169
  716612
  721155
  716613
CBM1+GH6
  339978
CBM5
  92947
CBM5+CBM5
  675198
CBM12
  668434
CBM13
  184652
  184583
  682414
  660069
  718791
  561513
  722484
  632543
  682411
  679685
  660114
  50712
  632542
  643218
  684097
  772559
  643227
  720561
  643210
  707270
  719515
CBM13+CBM13
  665250
CBM18+GH16
  697708
CBM21
  658909
  625109
  394566
  686777
CBM21+GH13
  219912
CBM48+GH13
  607780
CBM50
  767476
CBM50+CBM50
  768500
CBMnc
  673667
  449338

This is Thanatephorus cucumeris PT424 v1.0 (Thacu1).